L-leucine degradation in Aphelocoma coerulescens

Class: Amino-acid degradation. Proteins placed by automatic annotation (unreviewed entries).

Sub-pathway: (S)-3-hydroxy-3-methylglutaryl-CoA from 3-isovaleryl-CoA
Step 1 of 3: isovaleryl-CoA dehydrogenase (EC 1.3.8.4); short-chain acyl-CoA dehydrogenase (EC 1.3.8.1). Genes: Ivd (APHCOE_R04013, A0A7K7C6B9)
  3-methylbutanoyl-CoA + oxidized [electron-transfer flavoprotein] + H(+) = 3-methylbut-2-enoyl-CoA + reduced [electron-transfer flavoprotein] [RHEA:12276]
  hexanoyl-CoA + oxidized [electron-transfer flavoprotein] + H(+) = (2E)-hexenoyl-CoA + reduced [electron-transfer flavoprotein] [RHEA:43464]
  butanoyl-CoA + oxidized [electron-transfer flavoprotein] + H(+) = (2E)-butenoyl-CoA + reduced [electron-transfer flavoprotein] [RHEA:24004]
  pentanoyl-CoA + oxidized [electron-transfer flavoprotein] + H(+) = (2E)-pentenoyl-CoA + reduced [electron-transfer flavoprotein] [RHEA:43456]
Step 2 of 3: methylcrotonoyl-CoA carboxylase (EC 6.4.1.4). Genes: APHCOE_R01944 (A0A7K7BLT2), Mccc2 (APHCOE_R07075, A0A7K7C8S6)
  3-methylbut-2-enoyl-CoA + hydrogencarbonate + ATP = 3-methyl-(2E)-glutaconyl-CoA + ADP + phosphate + H(+) [RHEA:13589]
